Organism: Powellomyces hirtus. Proteins placed by automatic annotation (unreviewed entries).

Member: deoxyhypusine monooxygenase (EC 1.14.99.29). Genes: LIA1 (PhCBS80983_g03360, A0A507E2P8)
  [eIF5A protein]-deoxyhypusine + AH2 + O2 = [eIF5A protein]-hypusine + A + H2O [RHEA:14101]

Pathway: eIF5A hypusination (protein modification) in Powellomyces hirtus.
